# Amino acid metabolism > amino acid racemization > PLP-dependent serine racemase

Organism: Brassica napus
Source: MapMan bin assignment (PLAZA 5.0)

Genes assigned to this bin (2):
- A02p26200
- C02p41670

Identifier: 4.3.1
Parent bin: Amino acid metabolism > amino acid racemization
